Peptidoglycan biosynthesis in unclassified Sutterella (metagenomic species pangenome msp_0967)
Subsystem of Gut microbiome atlas model msp_0967, a genome-scale metabolic model of unclassified Sutterella (metagenomic species pangenome msp_0967). It holds 8 reactions.
The model file names no subsystems; reactions are grouped by the subsystem or pathway that their identifiers have in BiGG, VMH, KEGG or MetaCyc, so a group may be only a fragment of its pathway.

1. UDP-N-acetylmuramoyl-L-alanyl-D-glutamyl-L-lysine:alanyl-D-alanine, EC 6.3.2.10
   ATP + Ala-Ala + UDP-N-acetylmuramoyl-L-alanyl-D-glutamyl-L-lysine => ADP + Phosphate + H+ + UDP-N-acetylmuramoyl-L-alanyl-D-glutamyl-L-lysyl-D-alanyl-D-alanine  (cytosol)

2. UDP-N-acetylmuramoyl-L-alanyl-D-glutamyl-L-lysine:alanyl-D-alanine, EC 6.3.2.10
   ATP + Ala-Ala + UDP-N-acetylmuramoyl-L-alanyl-gamma-D-glutamyl-L-lysine => ADP + Phosphate + H+ + UDPMurAc(oyl-L-Ala-D-gamma-Glu-L-Lys-D-Ala-D-Ala)  (cytosol)

3. UDPMurAc(oyl-L-Ala-D-gamma-Glu-L-Lys-D-Ala-D-Ala):undecaprenyl-, EC 2.7.8.13
   Undecaprenylphosphate + UDPMurAc(oyl-L-Ala-D-gamma-Glu-L-Lys-D-Ala-D-Ala) <=> UMP + MurAc(oyl-L-Ala-D-gamma-Glu-L-Lys-D-Ala-D-Ala)-diphospho- undecaprenol  (cytosol)

4. UDPMurAc(oyl-L-Ala-D-gamma-Glu-L-Lys-D-Ala-D-Ala):undecaprenyl-, EC 2.7.8.13
   Undecaprenylphosphate + UDP-N-acetylmuramoyl-L-alanyl-D-glutamyl-6-carboxy-L-lysyl-D-alanyl- D-alanine <=> UMP + Undecaprenyl-diphospho-N-acetylmuramoyl-L-alanyl-D-glutamyl-meso-2-6-diaminopimeloyl-D-alanyl-D-alanine  (cytosol)

5. UDP-N-acetylglucosamine-N-acetylmuramyl-(pentapeptide)pyrophosphoryl-undecaprenol N-acetylglucosamine transferase, EC 2.4.1.227
   UDP-N-acetylglucosamine + Undecaprenyl-diphospho-N-acetylmuramoyl-L-alanyl-D-glutamyl-meso-2-6-diaminopimeloyl-D-alanyl-D-alanine <=> UDP + Undecaprenyl-diphospho-N-acetylmuramoyl--N-acetylglucosamine-L-ala-D-glu-meso-2-6-diaminopimeloyl-D-ala-D-ala  (cytosol)

6. UDP-N-acetylglucosamine-N-acetylmuramyl-(pentapeptide)pyrophosphoryl-undecaprenol N-acetylglucosamine transferase, EC 2.4.1.227
   UDP-N-acetylglucosamine + MurAc(oyl-L-Ala-D-gamma-Glu-L-Lys-D-Ala-D-Ala)-diphospho- undecaprenol <=> UDP + Undecaprenyl-diphospho-N-acetylmuramoyl-(N-acetylglucosamine)-L-alanyl-gamma-D-glutamyl-L-lysyl-D-alanyl-D-alanine  (cytosol)

7. Undecaprenyl-diphospho-N-acetylmuramoyl-(N-acetylglucosamine)-, EC 6.3.1.2
   ATP + NH3 + Undecaprenyl-diphospho-N-acetylmuramoyl-(N-acetylglucosamine)-L-alanyl-gamma-D-glutamyl-L-lysyl-D-alanyl-D-alanine => ADP + Phosphate + H+ + Undecaprenyl-diphospho-N-acetylmuramoyl-(N-acetylglucosamine)-L-alanyl-D-isoglutaminyl-L-lysyl-D-alanyl-D-alanine  (cytosol)

8. Undecaprenyl-diphosphate phosphohydrolase, EC 3.6.1.27
   H2O + Bactoprenyl diphosphate => Phosphate + H+ + Undecaprenylphosphate  (cytosol)